2-deoxy-D-ribose 1-phosphate degradation in Geosporobacter ferrireducens

Class: Carbohydrate degradation. Proteins placed by automatic annotation (unreviewed entries).

Sub-pathway: D-glyceraldehyde 3-phosphate and acetaldehyde from 2-deoxy-alpha-D-ribose 1-phosphate
Step 2 of 2: deoxyribose-phosphate aldolase (EC 4.1.2.4). Genes: deoC (Gferi_02045, A0A1D8GC44)
  2-deoxy-D-ribose 5-phosphate = D-glyceraldehyde 3-phosphate + acetaldehyde [RHEA:12821]
